L-tryptophan biosynthesis in Pelagibacterium luteolum

Class: Amino-acid biosynthesis. Proteins placed by automatic annotation (unreviewed entries).

Sub-pathway: L-tryptophan from chorismate
Step 1 of 5: anthranilate synthase (EC 4.1.3.27). Genes: trpE (SAMN04487974_10829, A0A1G7X0S1)
  chorismate + L-glutamine = anthranilate + pyruvate + L-glutamate + H(+) [RHEA:21732]
Step 2 of 5: anthranilate phosphoribosyltransferase (EC 2.4.2.18). Genes: trpD (SAMN04487974_10831, A0A1G7X0V6)
  N-(5-phospho-beta-D-ribosyl)anthranilate + diphosphate = 5-phospho-alpha-D-ribose 1-diphosphate + anthranilate [RHEA:11768]
Step 3 of 5: phosphoribosylanthranilate isomerase (EC 5.3.1.24). Genes: trpF (SAMN04487974_101691, A0A1G7SRX1)
  N-(5-phospho-beta-D-ribosyl)anthranilate = 1-(2-carboxyphenylamino)-1-deoxy-D-ribulose 5-phosphate [RHEA:21540]
Step 4 of 5: indole-3-glycerol-phosphate synthase (EC 4.1.1.48). Genes: trpC (SAMN04487974_10832, A0A1G7X0Y3)
  1-(2-carboxyphenylamino)-1-deoxy-D-ribulose 5-phosphate + H(+) = (1S,2R)-1-C-(indol-3-yl)glycerol 3-phosphate + CO2 + H2O [RHEA:23476]
Step 5 of 5: tryptophan synthase (EC 4.2.1.20). Genes: trpA (SAMN04487974_101688, A0A1G7SSP5), trpB (SAMN04487974_101690, A0A1G7SST0)
  (1S,2R)-1-C-(indol-3-yl)glycerol 3-phosphate + L-serine = D-glyceraldehyde 3-phosphate + L-tryptophan + H2O [RHEA:10532]
